Acetyl-CoA biosynthesis in Tunturiibacter empetritectus

Class: Metabolic intermediate biosynthesis. Proteins placed by automatic annotation (unreviewed entries).

Sub-pathway: acetyl-CoA from acetate
Step 1 of 2: acetate kinase (EC 2.7.2.1). Genes: ackA (HDF08_003077, A0A852VLJ5)
  acetate + ATP = acetyl phosphate + ADP [RHEA:11352]
